A KEGG organism pathway
Organism: Magnetococcus marinus (Prokaryotes > Bacteria > other Pseudomonadota > Magnetococcus)
The steps and any description are KEGG's general ones. This genome's genes are matched to them by orthology.

## Genes
* Mmc1_3689: transcriptional regulator, Fis family [K01972; EC 6.5.1.2]
* Mmc1_3261: DNA polymerase I [K02335; EC 2.7.7.7]
* Mmc1_3483: ATP-dependent DNA helicase, Rep family [K03657; EC 5.6.2.4]
* Mmc1_3616: excinuclease ABC subunit A [K03701]
* Mmc1_0699: excinuclease ABC subunit B [K03702]
* Mmc1_1879: excinuclease ABC subunit C [K03703]
* Mmc1_1651: transcription-repair coupling factor [K03723; EC 5.6.2.4]

The pathway described above: Nucleotide excision repair - Magnetococcus marinus
KEGG pathway mgm03420
Class: Genetic Information Processing > Replication and repair
